RAE1
Organism: Macaca mulatta

Receptors in cell-cell communication lists:
- NKG2D: listed by ConnectomeDB2025; inferred from the human pair; PMID 10894171